Ethylene biosynthesis and signaling

Organism: Prunus avium
Source: Plant Reactome R-PAV-5225808

Inferred computationally, by protein orthology, from the curated rice pathway; names of forms and residue numbers follow that pathway's proteins.

Parent pathway: Hormone signaling, transport, and metabolism
Contains the pathways:
- Ethylene biosynthesis from methionine
- Ethylene mediated signaling

Participating genes (sub-pathways included) (12): ACS11, EIN4, ERF-1, LOC110745926, LOC110747137, LOC110747138, LOC110751761, Pav_sc0000212.1_g1480.1.mk, Pav_sc0000491.1_g770.1.mk, Pav_sc0001557.1_g160.1.mk, Pav_sc0001557.1_g170.1.mk, Pav_sc0002206.1_g310.1.mk